MapMan bin: Protein translocation > peroxisome > importomer translocation system > cargo-receptor docking complex > component Pex14
Species: Manihot esculenta
Database: MapMan bin assignment (MapMan store resource 540)
Identifier: 23.4.1.2.2
Parent bin: Protein translocation > peroxisome > importomer translocation system > cargo-receptor docking complex

Genes assigned to this bin (2):
- LOC110599997 (peroxisomal membrane protein PEX14)
- LOC110617671 (peroxisomal membrane protein PEX14)
